Organism: Oryza sativa Japonica Group
Source: MapMan bin assignment (MapMan store resource 541)

Genes assigned to this bin (3):
- LOC4327709 (protein TPR1-like)
- LOC4344728 (protein TOPLESS-RELATED PROTEIN 2-like)
- TPR3 (protein TPR3-like)

MapMan bin: Phytohormone action > auxin > perception and signal transduction > transcriptional co-repressor (TPL/TPR)
Identifier: 11.2.2.3
Parent bin: Phytohormone action > auxin > perception and signal transduction
